Coenzyme metabolism > chlorophyll metabolism > chlorophyll biosynthesis > protochlorophyllide oxidoreductase (POR) activities
Zoysia japonica ssp. nagirizaki, MapMan bin assignment (PLAZA 5.0)

Identifier: 7.13.1.4
Parent bin: Coenzyme metabolism > chlorophyll metabolism > chlorophyll biosynthesis
Child terms with annotated genes: Coenzyme metabolism > chlorophyll metabolism > chlorophyll biosynthesis > protochlorophyllide oxidoreductase (POR) activities > light-dependent POR (3); Coenzyme metabolism > chlorophyll metabolism > chlorophyll biosynthesis > protochlorophyllide oxidoreductase (POR) activities > light-dependent POR chaperone (CPP1) (2)

Coenzyme metabolism > chlorophyll metabolism > chlorophyll biosynthesis > protochlorophyllide oxidoreductase (POR) activities > light-dependent POR (3):
Zjn_sc00004.1.g13610.1.sm.mk, Zjn_sc00003.1.g06140.1.sm.mkhc, Zjn_sc00002.1.g07770.1.sm.mkhc

Coenzyme metabolism > chlorophyll metabolism > chlorophyll biosynthesis > protochlorophyllide oxidoreductase (POR) activities > light-dependent POR chaperone (CPP1) (2):
- Zjn_sc00018.1.g06360.1.sm.mkhc
- Zjn_sc00091.1.g00690.1.sm.mkhc
